Selenocysteinyl-tRNA(Sec) biosynthesis in Rhodobacter capsulatus SB 1003

Class: Aminoacyl-tRNA biosynthesis. Proteins placed by automatic annotation (unreviewed entries).

Sub-pathway: L-seryl-tRNA(Sec) from L-serine and tRNA(Sec)
Step 1 of 1: serine--tRNA ligase (EC 6.1.1.11). Genes: serS (RCAP_rcc01450, D5AT88)
  tRNA(Sec) + L-serine + ATP = L-seryl-tRNA(Sec) + AMP + diphosphate + H(+) [RHEA:42580]
  tRNA(Ser) + L-serine + ATP = L-seryl-tRNA(Ser) + AMP + diphosphate + H(+) [RHEA:12292]
